Complex: Predicted complex DCK-PLEKHG2-ZNF503
Organism: Homo sapiens
Complex Portal accession: CPX-22364

Components:
DCK (Deoxycytidine kinase, UniProt P27707)
ZNF503 (Zinc finger protein 503, UniProt Q96F45)
PLEKHG2 (Pleckstrin homology domain-containing family G member 2, UniProt Q9H7P9)

hu.MAP: huMAP3_06920.1
Evidence: machine learning method evidence used in automatic assertion (ECO:0008004)